Teichoic acid biosynthesis in Proteiniborus ethanoligenes

Class: Cell wall biogenesis. Proteins placed by automatic annotation (unreviewed entries).

Member: N-acetylglucosaminyldiphosphoundecaprenol N-acetyl-beta-D-mannosaminyltransferase (EC 2.4.1.187). Genes: SAMN05660462_02873 (A0A1H3SFS8)
  UDP-N-acetyl-alpha-D-mannosamine + N-acetyl-alpha-D-glucosaminyl-di-trans,octa-cis-undecaprenyl diphosphate = N-acetyl-beta-D-mannosaminyl-(1->4)-N-acetyl-alpha-D-glucosaminyl di-trans,octa-cis-undecaprenyl diphosphate + UDP + H(+) [RHEA:16053]
